EMBL GEMs Microbulbifer agarilyticus GP101: Purine and Pyrimidine Biosynthesis
Organism: Microbulbifer agarilyticus GP101
24 reactions and 24 genes.
The model file names no subsystems; reactions are grouped by the subsystem or pathway that their identifiers have in BiGG, VMH, KEGG or MetaCyc, so a group may be only a fragment of its pathway.

1. Adenylosuccinate synthase (ADSS), EC 6.3.4.4
   L-Aspartate + GTP + IMP => N6-(1,2-Dicarboxyethyl)-AMP + GDP + 2 H+ + Phosphate  (cytosol)
   Genes: WP_077399787.1

2. Adenylsuccinate lyase (ADSL1r), EC 4.3.2.2
   N6-(1,2-Dicarboxyethyl)-AMP <=> AMP + Fumarate  (cytosol)
   Genes: WP_077403539.1

3. Adenylosuccinate lyase (ADSL2r), EC 4.3.2.2
   (S)-2-[5-Amino-1-(5-phospho-D-ribosyl)imidazole-4-carboxamido]succinate <=> 5-Amino-1-(5-Phospho-D-ribosyl)imidazole-4-carboxamide + Fumarate  (cytosol)
   Genes: WP_077403539.1

4. Phosphoribosylaminoimidazolecarboxamide formyltransferase (AICART), EC 2.1.2.3
   10-Formyltetrahydrofolate + 5-Amino-1-(5-Phospho-D-ribosyl)imidazole-4-carboxamide <=> 5-Formamido-1-(5-phospho-D-ribosyl)imidazole-4-carboxamide + 5,6,7,8-Tetrahydrofolate  (cytosol)
   Genes: WP_077407199.1

5. IMP cyclohydrolase (IMPC), EC 3.5.4.10
   H2O + IMP <=> 5-Formamido-1-(5-phospho-D-ribosyl)imidazole-4-carboxamide  (cytosol)
   Genes: WP_077407199.1

6. Phosphoribosylglycinamide formyltransferase (GARFT), EC 2.1.2.2
   10-Formyltetrahydrofolate + N1-(5-Phospho-D-ribosyl)glycinamide <=> N2-Formyl-N1-(5-phospho-D-ribosyl)glycinamide + H+ + 5,6,7,8-Tetrahydrofolate  (cytosol)
   Genes: WP_077405480.1

7. Phosphoribosylformylglycinamidine synthase (PRFGS), EC 6.3.5.3
   ATP + N2-Formyl-N1-(5-phospho-D-ribosyl)glycinamide + L-Glutamine + H2O => ADP + 2-(Formamido)-N1-(5-phospho-D-ribosyl)acetamidine + L-Glutamate + H+ + Phosphate  (cytosol)
   Genes: WP_077401804.1

8. Phosphoribosylaminoimidazole synthase (PRAIS), EC 6.3.3.1
   ATP + 2-(Formamido)-N1-(5-phospho-D-ribosyl)acetamidine => ADP + 5-amino-1-(5-phospho-D-ribosyl)imidazole + 2 H+ + Phosphate  (cytosol)
   Genes: WP_077405477.1

9. Phosphoribosylaminoimidazole carboxylase (AIRC2), EC 6.3.4.18
   5-amino-1-(5-phospho-D-ribosyl)imidazole + ATP + Bicarbonate => 5-phosphoribosyl-5-carboxyaminoimidazole + ADP + H+ + Phosphate  (cytosol)
   Genes: WP_077399103.1

10. Phosphoribosylaminoimidazole carboxylase (mutase rxn) (AIRC3), EC 5.4.99.18
   5-amino-1-(5-phospho-D-ribosyl)imidazole-4-carboxylate <=> 5-phosphoribosyl-5-carboxyaminoimidazole  (cytosol)
   Genes: WP_077407937.1

11. Aspartate carbamoyltransferase (ASPCT), EC 2.1.3.2
   L-Aspartate + Carbamoyl phosphate => N-Carbamoyl-L-aspartate + H+ + Phosphate  (cytosol)
   Genes: WP_077401332.1

12. Dihydroorotase (DHORTS), EC 3.5.2.3
   (S)-Dihydroorotate + H2O <=> N-Carbamoyl-L-aspartate + H+  (cytosol)
   Genes: WP_077399400.1 or WP_077401332.1 or WP_077403962.1 or WP_077404316.1 or WP_077404392.1 or WP_077405288.1

13. CTP synthase (glutamine) (CTPS2), EC 6.3.4.2
   ATP + L-Glutamine + H2O + UTP => ADP + CTP + L-Glutamate + 2 H+ + Phosphate  (cytosol)
   Genes: WP_077401872.1

14. Dihydoorotic acid dehydrogenase (quinone8) (DHORD2)
   (S)-Dihydroorotate + Ubiquinone-8 => Orotate + Ubiquinol-8  (cytosol)
   Genes: WP_077403019.1

15. Orotate phosphoribosyltransferase (ORPT), EC 2.4.2.10
   Orotidine 5'-phosphate + Diphosphate <=> Orotate + 5-Phospho-alpha-D-ribose 1-diphosphate  (cytosol)
   Genes: WP_010132088.1

16. Glutamine phosphoribosyldiphosphate amidotransferase (GLUPRT), EC 2.4.2.14
   L-Glutamine + H2O + 5-Phospho-alpha-D-ribose 1-diphosphate => L-Glutamate + Diphosphate + 5-Phospho-beta-D-ribosylamine  (cytosol)
   Genes: WP_077405033.1

17. Phosphoribosylglycinamide synthase (PRAGSr), EC 6.3.4.13
   ATP + Glycine + 5-Phospho-beta-D-ribosylamine <=> ADP + N1-(5-Phospho-D-ribosyl)glycinamide + H+ + Phosphate  (cytosol)
   Genes: WP_077407202.1

18. Dihydroorotic acid (menaquinone-8) (DHORD5)
   (S)-Dihydroorotate + Menaquinone 8 => Menaquinol 8 + Orotate  (cytosol)
   Genes: WP_077403019.1

19. Dihydoorotic acid dehydrogenase  irreversible (DHORDi), EC 1.3.99.11
   (S)-Dihydroorotate + O2 => Hydrogen peroxide + Orotate  (cytosol)
   Genes: WP_077403019.1

20. IMP dehydrogenase (IMPD), EC 1.1.1.205
   H2O + IMP + NAD+ => H+ + NADH + Xanthosine 5'-phosphate  (cytosol)
   Genes: WP_077404726.1

21. GMP synthase (GMPS), EC 6.3.5.2
   ATP + Ammonium + Xanthosine 5'-phosphate => AMP + GMP + 2 H+ + Diphosphate  (cytosol)
   Genes: WP_077407995.1

22. GMP synthase (GMPS2), EC 6.3.5.2
   ATP + L-Glutamine + H2O + Xanthosine 5'-phosphate => AMP + L-Glutamate + GMP + 2 H+ + Diphosphate  (cytosol)
   Genes: WP_077404723.1 or WP_077407995.1

23. Orotidine-5'-phosphate decarboxylase (OMPDC), EC 4.1.1.23
   H+ + Orotidine 5'-phosphate => CO2 + UMP  (cytosol)
   Genes: WP_077404270.1

24. Phosphoribosylaminoimidazolesuccinocarboxamide synthase (PRASCSi), EC 6.3.2.6
   5-amino-1-(5-phospho-D-ribosyl)imidazole-4-carboxylate + L-Aspartate + ATP => (S)-2-[5-Amino-1-(5-phospho-D-ribosyl)imidazole-4-carboxamido]succinate + ADP + H+ + Phosphate  (cytosol)
   Genes: WP_077406170.1

Genes: WP_077403539.1, WP_077399787.1, WP_077407199.1, WP_077399103.1, WP_077407937.1, WP_077401332.1, WP_077401872.1, WP_077403019.1, WP_077399400.1, WP_077403962.1, WP_077404316.1, WP_077404392.1, WP_077405288.1, WP_077405480.1, WP_077405033.1, WP_077407995.1, WP_077404723.1, WP_077404726.1, WP_077404270.1, WP_010132088.1, WP_077407202.1, WP_077405477.1, WP_077406170.1, WP_077401804.1